Organism: Roseomonas gilardii U14-5, genome GCF_001941945.1 (Alphaproteobacteria); 12 of 14 orthologous groups of one pathway present.

- GlnS, Glutamyl-tRNA synthetase (COG0008; EC 6.1.1.17): RGI145_RS05855 (WP_075797623.1, 295 aa), RGI145_RS09160 (WP_075798118.1, 460 aa), RGI145_RS12090 (WP_075798544.1, 442 aa)
  tRNA(Glu) + L-glutamate + ATP = L-glutamyl-tRNA(Glu) + AMP + diphosphate
- HemL, Glutamate-1-semialdehyde aminotransferase (COG0001; EC 5.4.3.8): RGI145_RS00905 (WP_075796854.1, 438 aa), RGI145_RS19815 (WP_075800279.1, 447 aa)
  (S)-4-amino-5-oxopentanoate = 5-aminolevulinate
- HemB, Delta-aminolevulinic acid dehydratase (porphobilinogen synthase) (COG0113; EC 4.2.1.24): RGI145_RS08900 (WP_027281370.1, 331 aa)
  2 5-aminolevulinate = porphobilinogen + 2 H2O + H(+)
- HemC, Porphobilinogen deaminase (COG0181; EC 2.5.1.61): RGI145_RS06045 (WP_075797651.1, 344 aa), RGI145_RS17780 (WP_075799420.1, 351 aa)
  4 porphobilinogen + H2O = hydroxymethylbilane + 4 NH4(+)
- HemD, Uroporphyrinogen-III synthase (COG1587; EC 4.2.1.75): RGI145_RS03075 (WP_075797190.1, 283 aa), RGI145_RS06050 (WP_167668238.1, 213 aa)
  hydroxymethylbilane = uroporphyrinogen III + H2O
- HemE, Uroporphyrinogen-III decarboxylase (COG0407; EC 4.1.1.37): RGI145_RS18760 (WP_075799574.1, 349 aa)
  uroporphyrinogen III + 4 H(+) = coproporphyrinogen III + 4 CO2
- HemF, Coproporphyrinogen III oxidase, oxygen-dependent (COG0408; EC 1.3.3.3): RGI145_RS03170 (WP_237183189.1, 319 aa)
  coproporphyrinogen III + O2 + 2 H(+) = protoporphyrinogen IX + 2 CO2 + 2 H2O
- HemN, Coproporphyrinogen III oxidase, SAM-dependent (COG0635; EC 1.3.98.3): RGI145_RS15640 (WP_083670815.1, 465 aa), RGI145_RS18865 (WP_075800204.1, 399 aa)
  coproporphyrinogen III + 2 S-adenosyl-L-methionine = protoporphyrinogen IX + 2 5'-deoxyadenosine + 2 L-methionine + 2 CO2
- FldA, Protoporphyrinogen IX dehydrogenase (menaquionone) (COG0716; EC 1.3.5.3): RGI145_RS18975 (WP_075799604.1, 151 aa)
  protoporphyrinogen IX + 3 a quinone = protoporphyrin IX + 3 a quinol
- HemJ, Protoporphyrinogen oxidase HemJ (COG1981; EC 1.3.99.-): RGI145_RS00995 (WP_075796868.1, 151 aa), RGI145_RS19960 (WP_075800300.1, 171 aa)
- HemH, Protoheme ferro-lyase (ferrochelatase) (COG0276; EC 4.99.1.1): RGI145_RS17775 (WP_237183123.1, 367 aa)
- CysG2, Siroheme synthase (precorrin-2 oxidase/ferrochelatase domain) (COG1648; EC 1.3.1.76): RGI145_RS04735 (WP_075797448.1, 437 aa)
  precorrin-2 + NAD(+) = sirohydrochlorin + NADH + 2 H(+)
Not found in this genome: HemA (COG0373), HemY (COG1232)

Pathway or system: Heme biosynthesis.
